Pyruvate fermentation in Allobogoriella caseilytica

Class: Fermentation. Proteins placed by automatic annotation (unreviewed entries).

Sub-pathway: formate from pyruvate
Step 1 of 1: formate C-acetyltransferase (EC 2.3.1.54). Genes: EDD31_2537 (A0A3N2BFW9)
  formate + acetyl-CoA = pyruvate + CoA [RHEA:11844]
